Arginine and proline metabolism in Chelatococcus sambhunathii DSM 18167
Subsystem of EMBL GEMs Chelatococcus sambhunathii DSM 18167, a genome-scale metabolic model of Chelatococcus sambhunathii DSM 18167. It holds 42 reactions and 33 genes.
The model file names no subsystems; reactions are grouped by the subsystem or pathway that their identifiers have in BiGG, VMH, KEGG or MetaCyc, so a group may be only a fragment of its pathway.

reaction | equation | compartment | EC | gene rule | PMID
ACODA: Acetylornithine deacetylase | N2-Acetyl-L-ornithine + H2O -> Acetate + Ornithine | cytosol | 3.5.1.16 | WP_055458145.1 or WP_055458429.1 | -
OCBT: Ornithine carbamoyltransferase | Carbamoyl phosphate + Ornithine <-> L-Citrulline + H+ + Phosphate | cytosol | 2.1.3.3 | WP_055459770.1 | -
ARGSS: Argininosuccinate synthase | L-Aspartate + ATP + L-Citrulline -> AMP + N(omega)-(L-Arginino)succinate + H+ + Diphosphate | cytosol | 6.3.4.5 | - | -
ARGSL: Argininosuccinate lyase | N(omega)-(L-Arginino)succinate <-> L-Arginine + Fumarate | cytosol | 4.3.2.1 | WP_055459452.1 | -
ARUH: L Arginine pyruvate transaminase | L-Arginine + Pyruvate <-> L-Alanine + 2-Oxoarginine | cytosol | 2.6.1.84 | WP_055458661.1 | -
OARGDC: Oxoarginine decarboxylase | H+ + 2-Oxoarginine -> CO2 + 4-Guanidinobutanal | cytosol | 4.1.1.75 | - | -
GDBTALDH: 4 Guanidinobutanoate | H2O + NAD+ + 4-Guanidinobutanal -> 2 H+ + NADH + 4 Guanidinobutanoate | cytosol | 1.2.1.54 | WP_055458864.1 | -
GUDBUTNAH: 4-Guanidinobutanoate amidinohydrolase | H2O + 4 Guanidinobutanoate -> 4-Aminobutanoate + Urea | cytosol | 3.5.3.7 | WP_055458702.1 | -
ABTA: 4-aminobutyrate transaminase | 4-Aminobutanoate + 2-Oxoglutarate -> L-Glutamate + Succinic semialdehyde | cytosol | 2.6.1.19 | WP_055458733.1 or WP_055459915.1 | -
ACGS: N-acetylglutamate synthase | Acetyl-CoA + L-Glutamate -> N-Acetyl-L-glutamate + CoA + H+ | cytosol | 2.3.1.1 | WP_055458100.1 or WP_055459480.1 | -
ACGK: Acetylglutamate kinase | N-Acetyl-L-glutamate + ATP -> N-Acetyl-L-glutamyl 5-phosphate + ADP | cytosol | 2.7.2.8 | WP_055459600.1 | -
AGPR: N-acetyl-g-glutamyl-phosphate reductase | N-Acetyl-L-glutamate 5-semialdehyde + NADP+ + Phosphate <-> N-Acetyl-L-glutamyl 5-phosphate + H+ + NADPH | cytosol | 1.2.1.38 | WP_055457987.1 | -
ACOTA: Acetylornithine transaminase | N2-Acetyl-L-ornithine + 2-Oxoglutarate <-> N-Acetyl-L-glutamate 5-semialdehyde + L-Glutamate | cytosol | 2.6.1.11 | WP_055459915.1 | -
NACODA: N-acetylornithine deacetylase | N-Acetyl-L-glutamate 5-semialdehyde + H2O -> Acetate + L-Glutamate 5-semialdehyde | cytosol | - | WP_055458145.1 or WP_055458429.1 | -
G5SADs: L-glutamate 5-semialdehyde dehydratase (spontaneous) | L-Glutamate 5-semialdehyde -> 1-Pyrroline-5-carboxylate + H+ + H2O | cytosol | - | none (spontaneous) | -
P5CD: 1-pyrroline-5-carboxylate dehydrogenase | 1-Pyrroline-5-carboxylate + 2 H2O + NAD+ -> L-Glutamate + H+ + NADH | cytosol | 1.5.1.12 | WP_055459857.1 | -
GLU5K: Glutamate 5-kinase | ATP + L-Glutamate -> ADP + L-Glutamate 5-phosphate | cytosol | 2.7.2.11 | WP_096335233.1 | -
G5SD: Glutamate-5-semialdehyde dehydrogenase | L-Glutamate 5-phosphate + H+ + NADPH -> L-Glutamate 5-semialdehyde + NADP+ + Phosphate | cytosol | 1.2.1.41 | WP_055460392.1 | -
G5SD2: Glutamate 5 semialdehyde dehydrogenase | L-Glutamate 5-phosphate + H+ + NADH -> L-Glutamate 5-semialdehyde + NAD+ + Phosphate | cytosol | 1.2.1.41 | WP_055460392.1 | -
UNK3: 2-keto-4-methylthiobutyrate transamination | L-Glutamate + 2-keto-4-methylthiobutyrate -> 2-Oxoglutarate + L-Methionine | cytosol | 2.6.1.5, 2.6.1.57 | WP_055460425.1 | -
ORNTA: Ornithine transaminase | 2-Oxoglutarate + Ornithine -> L-Glutamate + L-Glutamate 5-semialdehyde | cytosol | 2.6.1.13 | WP_055459915.1 or WP_096335362.1 | -
PTRCTA: Putrescine Transaminase | 2-Oxoglutarate + Putrescine -> 4-Aminobutanal + L-Glutamate | cytosol | 2.6.1.82 | - | -
ABUTD: Aminobutyraldehyde dehydrogenase | 4-Aminobutanal + H2O + NAD+ -> 4-Aminobutanoate + 2 H+ + NADH | cytosol | 1.2.1.3 | WP_082464757.1 | -
SOTA: Succinylornithine transaminase | 2-Oxoglutarate + N2-Succinyl-L-ornithine -> L-Glutamate + N2-Succinyl-L-glutamate 5-semialdehyde | cytosol | 2.6.1.81 | WP_055459915.1 | -
SGSAD: Succinylglutamic semialdehyde dehydrogenase | H2O + NAD+ + N2-Succinyl-L-glutamate 5-semialdehyde -> 2 H+ + NADH + N2-Succinyl-L-glutamate | cytosol | 1.2.1.71 | - | -
SGDS: Succinylglutamate desuccinylase | H2O + N2-Succinyl-L-glutamate -> L-Glutamate + Succinate | cytosol | 3.5.1.96 | - | -
P5CR: Pyrroline-5-carboxylate reductase | 1-Pyrroline-5-carboxylate + 2 H+ + NADPH -> NADP+ + L-Proline | cytosol | 1.5.1.2 | WP_055457632.1 | -
PROD2: Proline dehydrogenase | FAD + L-Proline -> 1-Pyrroline-5-carboxylate + FADH2 + H+ | cytosol | 1.5.99.8 | WP_055459857.1 | -
P5CRx: Pyrroline-5-carboxylate reductase(nadh) | 1-Pyrroline-5-carboxylate + 2 H+ + NADH -> NAD+ + L-Proline | cytosol | 1.5.99.8 | WP_055457632.1 | -
SSALx: Succinate-semialdehyde dehydrogenase (NAD) | H2O + NAD+ + Succinic semialdehyde -> 2 H+ + NADH + Succinate | cytosol | 1.2.1.24 | WP_055460135.1 or WP_055460287.1 | -
SSALy: Succinate-semialdehyde dehydrogenase (NADP) | H2O + NADP+ + Succinic semialdehyde -> 2 H+ + NADPH + Succinate | cytosol | 1.2.1.79 | WP_055458732.1 or WP_055460287.1 | -
AST: Arginine succinyltransferase | L-Arginine + Succinyl-CoA -> CoA + H+ + N2-Succinyl-L-arginine | cytosol | 2.3.1.109 | - | -
SADH: Succinylarginine dihydrolase | 2 H+ + 2 H2O + N2-Succinyl-L-arginine -> CO2 + 2 Ammonium + N2-Succinyl-L-ornithine | cytosol | 3.5.3.23 | WP_055459915.1 | -
ORNCD: Ornithine cyclodeaminase | Ornithine -> Ammonium + L-Proline | cytosol | 4.3.1.12 | WP_055458747.1 or WP_055459326.1 | -
ORNDC: Ornithine Decarboxylase | H+ + Ornithine -> CO2 + Putrescine | cytosol | 4.1.1.17 | WP_055457775.1 | -
AGMT: Agmatinase | Agmatine + H2O -> Putrescine + Urea | cytosol | 3.5.3.11 | WP_055457986.1 or WP_055459328.1 | -
AMPTASEPG: Aminopeptidase (pro-gly) | H2O + L-Prolinylglycine -> Glycine + L-Proline | cytosol | - | WP_055459082.1 or WP_055460004.1 or WP_096335385.1 | -
CBPS: Carbamoyl-phosphate synthase (glutamine-hydrolysing) | 2 ATP + L-Glutamine + H2O + Bicarbonate -> 2 ADP + Carbamoyl phosphate + L-Glutamate + 2 H+ + Phosphate | cytosol | 6.3.5.5 | WP_055457517.1 or WP_055457894.1 or (WP_055457517.1 and WP_055457894.1) | -
MTRK: 5-methylthioribose kinase | 5-Methylthio-D-ribose + ATP -> ADP + H+ + 5-Methylthio-5-deoxy-D-ribose 1-phosphate | cytosol | 2.7.1.100 | - | -
MTRI: 5-methylthioribose-1-phosphate isomerase | 5-Methylthio-5-deoxy-D-ribose 1-phosphate <-> 5-Methylthio-5-deoxy-D-ribulose 1-phosphate | cytosol | 5.3.1.23 | - | -
MDRPD: 5-Methylthio-5-deoxy-D-ribulose 1-phosphate dehydratase | 5-Methylthio-5-deoxy-D-ribulose 1-phosphate -> H2O + 2,3-diketo-5-methylthio-1-phosphopentane | cytosol | 4.2.1.109 | - | -
DKMPPD3: 2,3-diketo-5-methylthio-1-phosphopentane degradation reaction | 3 H2O + 2 NAD+ + 2,3-diketo-5-methylthio-1-phosphopentane -> Formate + 4 H+ + 2 NADH + Phosphate + 2-keto-4-methylthiobutyrate | cytosol | - | - | -